L-threonine biosynthesis in Sphingobium herbicidovorans NBRC 16415

Class: Amino-acid biosynthesis. Proteins placed by automatic annotation (unreviewed entries).

Sub-pathway: L-threonine from L-aspartate
Step 1 of 5: aspartate kinase (EC 2.7.2.4). Genes: BV98_000040 (A0A086PEH4)
  L-aspartate + ATP = 4-phospho-L-aspartate + ADP [RHEA:23776]
Step 2 of 5: aspartate-semialdehyde dehydrogenase (EC 1.2.1.11). Genes: asd (BV98_003581, A0A086P5S6)
  L-aspartate 4-semialdehyde + phosphate + NADP(+) = 4-phospho-L-aspartate + NADPH + H(+) [RHEA:24284]
Step 4 of 5: homoserine kinase (EC 2.7.1.39). Genes: thrB (BV98_000494, A0A086PE20)
  L-homoserine + ATP = O-phospho-L-homoserine + ADP + H(+) [RHEA:13985]
Step 5 of 5: threonine synthase (EC 4.2.3.1). Genes: BV98_000780 (A0A086PD22)
  O-phospho-L-homoserine + H2O = L-threonine + phosphate [RHEA:10840]

Not placed at a step:
Other members. Genes: BV98_001966 (A0A086P9U5)
